# Coenzyme metabolism > tetrahydrofolate metabolism > tetrahydrofolate (THF) interconversions

Organism: Solanum lycopersicum
Source: MapMan bin assignment (PLAZA 5.0)

Coenzyme metabolism > tetrahydrofolate metabolism > tetrahydrofolate (THF) interconversions > 10-formyl-THF synthetase (1):
LOC101265950

Coenzyme metabolism > tetrahydrofolate metabolism > tetrahydrofolate (THF) interconversions > bifunctional 5,10-methylene-THF dehydrogenase and 5,10-methenyl-THF cyclohydrolase (3):
- LOC101245680 (bifunctional protein FolD 1, mitochondrial)
- LOC101249506 (bifunctional protein FolD 2)
- LOC101258003 (bifunctional protein FolD 4, chloroplastic)

Coenzyme metabolism > tetrahydrofolate metabolism > tetrahydrofolate (THF) interconversions > 5,10-methenyl-THF synthetase (1):
- LOC101249350 (5-formyltetrahydrofolate cyclo-ligase-like protein COG0212)

Coenzyme metabolism > tetrahydrofolate metabolism > tetrahydrofolate (THF) interconversions > 5,10-methylene-THF reductase (2):
LOC101255258, LOC101261413

Coenzyme metabolism > tetrahydrofolate metabolism > tetrahydrofolate (THF) interconversions > 5-formyl-THF cycloligase (1):
LOC543718

Identifier: 7.5.7
Parent bin: Coenzyme metabolism > tetrahydrofolate metabolism
Child terms with annotated genes: Coenzyme metabolism > tetrahydrofolate metabolism > tetrahydrofolate (THF) interconversions > 10-formyl-THF synthetase (1); Coenzyme metabolism > tetrahydrofolate metabolism > tetrahydrofolate (THF) interconversions > bifunctional 5,10-methylene-THF dehydrogenase and 5,10-methenyl-THF cyclohydrolase (3); Coenzyme metabolism > tetrahydrofolate metabolism > tetrahydrofolate (THF) interconversions > 5,10-methenyl-THF synthetase (1); Coenzyme metabolism > tetrahydrofolate metabolism > tetrahydrofolate (THF) interconversions > 5,10-methylene-THF reductase (2); Coenzyme metabolism > tetrahydrofolate metabolism > tetrahydrofolate (THF) interconversions > 5-formyl-THF cycloligase (1)
